Chloroalkane and chloroalkene degradation - Microlunatus elymi
KEGG pathway mik00625
Organism: Microlunatus elymi (Prokaryotes > Bacteria > Actinomycetota > Microlunatus)
Projected from a reference pathway through KEGG orthologs, so not all of it need apply to this organism.
Only part of this genome's gene assignments is listed here.
Class: Metabolism > Xenobiotics biodegradation and metabolism

## Reactions
- Chloroacetaldehyde => Chloroacetic acid. Chloroacetaldehyde + NAD+ + H2O <=> Chloroacetic acid + NADH + H+ (R05286, EC 1.2.1.3). Catalysed by aldehyde dehydrogenase (NAD+): FOE78_06850.
- trans-3-Chloroallyl aldehyde => trans-3-Chloroacrylic acid. trans-3-Chloroallyl aldehyde + H2O <=> trans-3-Chloroacrylic acid + 2 H+ (R05237, EC 1.2.1.3). Catalysed by aldehyde dehydrogenase (NAD+): FOE78_06850.
- cis-3-Chloroallyl aldehyde => cis-3-Chloroacrylic acid. cis-3-Chloroallyl aldehyde + H2O <=> cis-3-Chloroacrylic acid + 2 H+ (R05238, EC 1.2.1.3). Catalysed by aldehyde dehydrogenase (NAD+): FOE78_06850.
